A KEGG organism pathway
Organism: Pseudomonas fulva (Prokaryotes > Bacteria > other Gammaproteobacteria > Pseudomonas)
Genes are placed on KEGG's reference pathway by orthology. The organism may not use every step.

Reaction sequence 1
1. L-Glutamate => N-Acetyl-L-glutamate. Acetyl-CoA + L-Glutamate <=> CoA + N-Acetyl-L-glutamate (R00259, EC 2.3.1.1). Catalysed by glutamate N-acetyltransferase / amino-acid N-acetyltransferase: Psefu_3555; amino-acid N-acetyltransferase: Psefu_0511; N-acetylglutamate synthase: Psefu_1243.
2. N-Acetyl-L-glutamate => N-Acetyl-L-glutamate 5-phosphate. ATP + N-Acetyl-L-glutamate <=> ADP + N-Acetyl-L-glutamate 5-phosphate (R02649, EC 2.7.2.8). Catalysed by acetylglutamate kinase: Psefu_4307.
3. N-Acetyl-L-glutamate 5-phosphate => N-Acetyl-L-glutamate 5-semialdehyde. N-Acetyl-L-glutamate 5-semialdehyde + Orthophosphate + NADP+ <=> N-Acetyl-L-glutamate 5-phosphate + NADPH + H+ (R03443, EC 1.2.1.38). Catalysed by N-acetyl-gamma-glutamyl-phosphate reductase: Psefu_1338.
4. N-Acetyl-L-glutamate 5-semialdehyde => N-Acetylornithine. N-Acetylornithine + 2-Oxoglutarate <=> N-Acetyl-L-glutamate 5-semialdehyde + L-Glutamate (R02283, EC 2.6.1.11). Catalysed by acetylornithine/N-succinyldiaminopimelate aminotransferase: Psefu_1234.
5. N-Acetylornithine => L-Ornithine. N-Acetylornithine + H2O <=> Acetate + L-Ornithine (R00669, EC 3.5.1.16). Catalysed by acetylornithine deacetylase: Psefu_0510. Alternatively: N-Acetylornithine + L-Glutamate <=> L-Ornithine + N-Acetyl-L-glutamate (R02282, EC 2.3.1.35). Catalysed by glutamate N-acetyltransferase / amino-acid N-acetyltransferase: Psefu_3555.

Reaction sequence 2
1. Carbamoyl phosphate + L-Ornithine => L-Citrulline. Carbamoyl phosphate + L-Ornithine <=> Orthophosphate + L-Citrulline (R01398, EC 2.1.3.3). Catalysed by ornithine carbamoyltransferase: Psefu_3217.
2. L-Citrulline + L-Aspartate => N-(L-Arginino)succinate. ATP + L-Citrulline + L-Aspartate <=> AMP + Diphosphate + N-(L-Arginino)succinate (R01954, EC 6.3.4.5). Catalysed by argininosuccinate synthase: Psefu_1342.
3. N-(L-Arginino)succinate => L-Arginine + Fumarate. N-(L-Arginino)succinate <=> Fumarate + L-Arginine (R01086, EC 4.3.2.1). Catalysed by argininosuccinate lyase: Psefu_0397.

Reaction sequence 3 (genes listed for only part of it)
1. Ammonia => L-Glutamine. ATP + L-Glutamate + Ammonia <=> ADP + Orthophosphate + L-Glutamine (R00253, EC 6.3.1.2). Catalysed by glutamine synthetase: Psefu_0362, Psefu_0363, Psefu_0225, Psefu_1007, Psefu_3896, Psefu_1212, Psefu_1404.
2. L-Glutamine => Carbamoyl phosphate. 2 ATP + L-Glutamine + HCO3- + H2O <=> 2 ADP + Orthophosphate + L-Glutamate + Carbamoyl phosphate (R00575, EC 6.3.5.5). Catalysed by carbamoyl-phosphate synthase large subunit: Psefu_3597; carbamoyl-phosphate synthase small subunit: Psefu_3598.
3. Carbamoyl phosphate => L-Citrulline. Reaction R01398 (Psefu_3217), as in step 1 of reaction sequence 2.
4. L-Citrulline => N-(L-Arginino)succinate. Reaction R01954 (Psefu_1342), as in step 2 of reaction sequence 2.
5. N-(L-Arginino)succinate => L-Arginine. Reaction R01086 (Psefu_0397), as in step 3 of reaction sequence 2.
6. L-Arginine => CO2 + Ammonia. Reaction R13308. No gene is listed for this step.

Further reactions
N-Acetyl-L-citrulline => L-Citrulline. N-Acetyl-L-citrulline + H2O <=> Acetate + L-Citrulline (R09107, EC 3.5.1.16). Catalysed by acetylornithine deacetylase: Psefu_0510.
L-Glutamate <=> Ammonia. L-Glutamate + NAD+ + H2O <=> 2-Oxoglutarate + Ammonia + NADH + H+ (R00243, EC 1.4.1.2). Catalysed by glutamate dehydrogenase: Psefu_1848.
L-Glutamate <=> Ammonia. L-Glutamate + NADP+ + H2O <=> 2-Oxoglutarate + Ammonia + NADPH + H+ (R00248, EC 1.4.1.4). Catalysed by glutamate dehydrogenase (NADP+): Psefu_3724.
L-Glutamine => Ammonia. L-Glutamine + H2O <=> L-Glutamate + Ammonia (R00256, EC 3.5.1.2, 6.3.5.5). Catalysed by glutaminase: Psefu_4402; carbamoyl-phosphate synthase large subunit: Psefu_3597; carbamoyl-phosphate synthase small subunit: Psefu_3598.
Urea <=> Urea-1-carboxylate. ATP + Urea + HCO3- <=> ADP + Orthophosphate + Urea-1-carboxylate (R00774, EC 6.3.4.6). Catalysed by urea/guanidine carboxylase: Psefu_3274, Psefu_4073.
Urea-1-carboxylate => CO2. Urea-1-carboxylate + H2O <=> 2 CO2 + 2 Ammonia (R00005, EC 3.5.1.54). Catalysed by allophanate hydrolase: Psefu_4072.
2-Oxoglutarate => L-Glutamate. L-Alanine + 2-Oxoglutarate <=> Pyruvate + L-Glutamate (R00258, EC 2.6.1.2). Catalysed by alanine-synthesizing transaminase: Psefu_2693.

Compounds on the reference map, across all species
CO2; Ammonia; L-Glutamate; 2-Oxoglutarate; L-Aspartate; L-Arginine; L-Glutamine; L-Ornithine; Urea; Fumarate; Carbamoyl phosphate; L-Citrulline; N-Acetylornithine; N-Acetyl-L-glutamate; Urea-1-carboxylate; N-Acetyl-L-glutamate 5-semialdehyde; N-(L-Arginino)succinate; N-Acetyl-L-glutamate 5-phosphate; N-Acetyl-L-citrulline; LysW-L-glutamate; LysW-L-glutamyl 5-phosphate; LysW-L-glutamate 5-semialdehyde; LysW-L-ornithine

The pathway described above: Arginine biosynthesis - Pseudomonas fulva
KEGG pathway pfv00220
Class: Metabolism > Amino acid metabolism

Modules complete in this genome
Ornithine biosynthesis, glutamate => ornithine (M00028)
Arginine biosynthesis, ornithine => arginine (M00844)

Related pathways
Citrate cycle (TCA cycle); Pyrimidine metabolism; Alanine, aspartate and glutamate metabolism; Arginine and proline metabolism; D-Amino acid metabolism; Nitrogen metabolism
